A KEGG organism pathway
Organism: Solanum verrucosum (Eukaryotes > Plants > Eudicots > Nightshade family)
The steps and any description are KEGG's general ones. This genome's genes are matched to them by orthology.
Only part of this genome's gene assignments is listed here.

## Genes
- 125816839: glycogen synthase kinase 3 beta [K03083; EC 2.7.11.26]
- 125832603: mitogen-activated protein kinase kinase 1 [K04368; EC 2.7.12.2]
- 125832017: mitogen-activated protein kinase 1/3 [K04371; EC 2.7.11.24]
- 125820650: actin related protein 2/3 complex, subunit 5 [K05754]
- 125828536: actin related protein 2/3 complex, subunit 4 [K05755]
- 125824361: actin related protein 2/3 complex, subunit 3 [K05756]
- 125830772: actin related protein 2/3 complex, subunit 1A/1B [K05757]
- 125808871: actin-related protein 2/3 complex subunit 2B isoform X1 [K05758]
- 125823328: synovial sarcoma, X breakpoint 2 interacting protein [K06085]
- 125837240: 3-phosphoinositide-dependent protein kinase 2-like [K06276; EC 2.7.11.1]
- 125813278: tubulin beta-1 chain [K07375]
- 125823373: tubulin beta-2 chain-like [K07375]
- 125827675: tubulin beta-1 chain [K07375]
- 125820723: dynein light chain 1, cytoplasmic-like [K10418]
- 125810884: actin-related protein 2 [K17260]

This pathway is IgSF CAM signaling - Solanum verrucosum.
KEGG pathway sver04517
